Pathway: Ribosome - Ezakiella coagulans
KEGG pathway ecou03010
Organism: Ezakiella coagulans (Prokaryotes > Bacteria > other Bacillota > Ezakiella)
Projected from a reference pathway through KEGG orthologs, so not all of it need apply to this organism.
Class: Genetic Information Processing > Translation

## Genes
  M1R54_00900: 16S ribosomal RNA [K01977]
  M1R54_07795: 16S ribosomal RNA [K01977]
  M1R54_08100: 16S ribosomal RNA [K01977]
  M1R54_00890: 23S ribosomal RNA [K01980]
  M1R54_07805: 23S ribosomal RNA [K01980]
  M1R54_08110: 23S ribosomal RNA [K01980]
  rrf (M1R54_00885): 5S ribosomal RNA [K01985]
  rrf (M1R54_07810): 5S ribosomal RNA [K01985]
  rrf (M1R54_08115): 5S ribosomal RNA [K01985]
  rpsA (M1R54_00535): 30S ribosomal protein S1 [K02945]
  rpsB (M1R54_09420): 30S ribosomal protein S2 [K02967]
  rpsC (M1R54_03375): 30S ribosomal protein S3 [K02982]
  rpsD (M1R54_06925): 30S ribosomal protein S4 [K02986]
  rpsE (M1R54_03320): 30S ribosomal protein S5 [K02988]
  rpsF (M1R54_01920): 30S ribosomal protein S6 [K02990]
  rpsG (M1R54_07900): 30S ribosomal protein S7 [K02992]
  rpsH (M1R54_03335): 30S ribosomal protein S8 [K02994]
  rpsI (M1R54_06940): 30S ribosomal protein S9 [K02996]
  rpsJ (M1R54_03410): 30S ribosomal protein S10 [K02946]
  rpsK (M1R54_03275): 30S ribosomal protein S11 [K02948]
  rpsL (M1R54_07895): 30S ribosomal protein S12 [K02950]
  rpsM (M1R54_03280): 30S ribosomal protein S13 [K02952]
  M1R54_03340: type Z 30S ribosomal protein S14 [K02954]
  rpsO (M1R54_00210): 30S ribosomal protein S15 [K02956]
  rpsP (M1R54_09120): 30S ribosomal protein S16 [K02959]
  rpsQ (M1R54_03360): 30S ribosomal protein S17 [K02961]
  rpsR (M1R54_01930): 30S ribosomal protein S18 [K02963]
  rpsS (M1R54_03385): 30S ribosomal protein S19 [K02965]
  rpsT (M1R54_00825): 30S ribosomal protein S20 [K02968]
  rpsU (M1R54_01060): 30S ribosomal protein S21 [K02970]
  rplA (M1R54_05545): 50S ribosomal protein L1 [K02863]
  rplB (M1R54_03390): 50S ribosomal protein L2 [K02886]
  rplC (M1R54_03405): 50S ribosomal protein L3 [K02906]
  rplD (M1R54_03400): 50S ribosomal protein L4 [K02926]
  rplE (M1R54_03345): 50S ribosomal protein L5 [K02931]
  rplF (M1R54_03330): 50S ribosomal protein L6 [K02933]
  rplI (M1R54_03485): 50S ribosomal protein L9 [K02939]
  rplJ (M1R54_03985): 50S ribosomal protein L10 [K02864]
  rplK (M1R54_05540): 50S ribosomal protein L11 [K02867]
  rplL (M1R54_03980): 50S ribosomal protein L7/L12 [K02935]
  rplM (M1R54_06935): 50S ribosomal protein L13 [K02871]
  rplN (M1R54_03355): 50S ribosomal protein L14 [K02874]
  rplO (M1R54_03310): 50S ribosomal protein L15 [K02876]
  rplP (M1R54_03370): 50S ribosomal protein L16 [K02878]
  rplQ (M1R54_03265): 50S ribosomal protein L17 [K02879]
  rplR (M1R54_03325): 50S ribosomal protein L18 [K02881]
  rplS (M1R54_09140): 50S ribosomal protein L19 [K02884]
  rplT (M1R54_00770): 50S ribosomal protein L20 [K02887]
  rplU (M1R54_02025): 50S ribosomal protein L21 [K02888]
  rplV (M1R54_03380): 50S ribosomal protein L22 [K02890]
  rplW (M1R54_03395): 50S ribosomal protein L23 [K02892]
  rplX (M1R54_03350): 50S ribosomal protein L24 [K02895]
  M1R54_08695: 50S ribosomal protein L25 [K02897]
  rpmA (M1R54_02015): 50S ribosomal protein L27 [K02899]
  rpmB (M1R54_09020): 50S ribosomal protein L28 [K02902]
  rpmC (M1R54_03365): 50S ribosomal protein L29 [K02904]
  rpmD (M1R54_03315): 50S ribosomal protein L30 [K02907]
  rpmE (M1R54_00380): 50S ribosomal protein L31 [K02909]
  rpmF (M1R54_09085): 50S ribosomal protein L32 [K02911]
  rpmG (M1R54_05525): 50S ribosomal protein L33 [K02913]
  rpmH (M1R54_06330): 50S ribosomal protein L34 [K02914]
  rpmI (M1R54_00775): 50S ribosomal protein L35 [K02916]
  rpmJ (M1R54_03285): 50S ribosomal protein L36 [K02919]
